# Photosynthesis > photophosphorylation > photosystem II > photosynthetic acclimation > thylakoid grana stacking > regulatory factor (CURT)

Organism: Beta vulgaris subsp. vulgaris
Source: MapMan bin assignment (MapMan store resource 534)

Genes assigned to this bin (4):
bv1_002080_grta, bv1_003680_aifr, bv6_138990_prcn, bv9_221050_ksuy

Identifier: 1.1.1.5.4.2
Parent bin: Photosynthesis > photophosphorylation > photosystem II > photosynthetic acclimation > thylakoid grana stacking
